phaeogem Pelvetia canaliculata: mannitol cycle
Organism: Pelvetia canaliculata
4 reactions and 14 genes.

reaction | equation | compartment | EC | gene rule | PMID
MANNITOL-2-DEHYDROGENASE-RXN: D-Mannitol:NAD+ 2-oxidoreductase | NAD+ + D-mannitol => keto-D-fructose + NADH + H+ | cytosol | - | (P_canaliculata_contig372_15216_1 and P_canaliculata_contig590_19091_1) or (P_canaliculata_contig11528_1944_1) or (P_canaliculata_contig590_19091_1) | -
RXN-14515 | keto-D-fructose => β-D-fructofuranose | cytosol | - | - | -
FRUCTOKINASE-RXN: ATP:D-fructose 6-phosphotransferase | β-D-fructofuranose + ATP => H+ + β-D-fructofuranose 6-phosphate + ADP | cytosol | - | (P_canaliculata_contig17574_8894_1 and P_canaliculata_contig48577_17450_1) or (P_canaliculata_contig32160_14043_1) or (P_canaliculata_contig2778_12796_1) or (P_canaliculata_contig48577_17450_1) or (P_canaliculata_contig101771_265_1) or (P_canaliculata_contig96219_23660_1) or (P_canaliculata_contig2589_12209_1 and P_canaliculata_contig12042_2650_1) or (P_canaliculata_contig15696_7099_1) or (P_canaliculata_contig8_21685_1) | -
MANNPDEHYDROG-RXN: D-Mannitol-1-phosphate:NAD+ 5-oxidoreductase | D-mannitol 1-phosphate + NAD+ <=> H+ + β-D-fructofuranose 6-phosphate + NADH | cytosol | - | (P_canaliculata_contig372_15216_1) or (P_canaliculata_contig13780_4857_1) | -

Genes: P_canaliculata_contig17574_8894_1, P_canaliculata_contig48577_17450_1, P_canaliculata_contig32160_14043_1, P_canaliculata_contig2778_12796_1, P_canaliculata_contig101771_265_1, P_canaliculata_contig96219_23660_1, P_canaliculata_contig2589_12209_1, P_canaliculata_contig12042_2650_1, P_canaliculata_contig15696_7099_1, P_canaliculata_contig8_21685_1, P_canaliculata_contig372_15216_1, P_canaliculata_contig590_19091_1, P_canaliculata_contig11528_1944_1, P_canaliculata_contig13780_4857_1